L-threonine biosynthesis in Streptomyces phyllanthi

Class: Amino-acid biosynthesis. Proteins placed by automatic annotation (unreviewed entries).

Sub-pathway: L-threonine from L-aspartate
Step 1 of 5: aspartate kinase (EC 2.7.2.4). Genes: FNH04_17355 (A0A5N8W2A2)
  L-aspartate + ATP = 4-phospho-L-aspartate + ADP [RHEA:23776]
Step 2 of 5: aspartate-semialdehyde dehydrogenase (EC 1.2.1.11). Genes: asd (FNH04_17360, A0A5N8W5J5), asd (FNH04_43530, A0A5N8WJT2)
  L-aspartate 4-semialdehyde + phosphate + NADP(+) = 4-phospho-L-aspartate + NADPH + H(+) [RHEA:24284]
Step 3 of 5: homoserine dehydrogenase (EC 1.1.1.3). Genes: FNH04_06370 (A0A5N8VXL1)
  L-homoserine + NAD(+) = L-aspartate 4-semialdehyde + NADH + H(+) [RHEA:15757]
  L-homoserine + NADP(+) = L-aspartate 4-semialdehyde + NADPH + H(+) [RHEA:15761]
Step 4 of 5: homoserine kinase (EC 2.7.1.39). Genes: thrB (FNH04_06360, A0A5N8VWB6)
  L-homoserine + ATP = O-phospho-L-homoserine + ADP + H(+) [RHEA:13985]
Step 5 of 5: threonine synthase (EC 4.2.3.1). Genes: FNH04_06365 (A0A5N8VWA5)
  O-phospho-L-homoserine + H2O = L-threonine + phosphate [RHEA:10840]
